Organism: Cellulosimicrobium cellulans F16. Proteins placed by automatic annotation (unreviewed entries).

Sub-pathway: acetyl-CoA from acetate
Step 1 of 2: acetate kinase (EC 2.7.2.1). Genes: ackA (M768_05545, A0A0M0FDX2)
  acetate + ATP = acetyl phosphate + ADP [RHEA:11352]
Step 2 of 2: phosphate acetyltransferase (EC 2.3.1.8). Genes: M768_05550 (A0A0M0FD96)
  acetyl-CoA + phosphate = acetyl phosphate + CoA [RHEA:19521]

Pathway: acetyl-CoA biosynthesis (metabolic intermediate biosynthesis) in Cellulosimicrobium cellulans F16.
